Path2Models BMID000000140221: Ubiquinone and other terpenoid-quinone biosynthesis
Organism: Protochlamydia amoebophila (strain UWE25)
14 reactions and 16 genes.
The model assigns no subsystems; reactions are grouped by the KEGG pathway of their KEGG reaction, so a group may be only a fragment of its pathway. Arrows are two-way because the pipeline did not curate directions.

1. 4-(2-carboxyphenyl)-4-oxobutanoyl-CoA dehydratase (cyclizing), EC 4.1.3.36
   H2O + 1,4-dihydroxy-2-naphthoyl-CoA(4-) <=> H(+) + 4-(2'-carboxyphenyl)-4-oxobutyryl-CoA  (intracellular)
   Genes: pc1064 or MetaCyc_GH0M_1091_MONOMER

2. O-Succinylbenzoate:CoA ligase (AMP-forming), EC 6.2.1.26
   diphosphate(3-) + AMP + 4-(2'-carboxyphenyl)-4-oxobutyryl-CoA <=> CoA + 2-succinatobenzoate + ATP  (intracellular)
   Genes: pc1062 or MetaCyc_GH0M_1089_MONOMER

3. (1R,6R)-6-hydroxy-2-succinylcyclohexa-2,4-diene-1-carboxylate hydrolyase (2-succinylbenzoate-forming), EC 4.2.1.113
   2-succinatobenzoate + H2O <=> (1R,6R)-2-(3-carboxylatopropanoyl)-6-hydroxycyclohexa-2,4-diene-1-carboxylate  (intracellular)
   Genes: pc1663 or MetaCyc_GH0M_1699_MONOMER

4. 2-succinyl-6-hydroxy-2,4-cyclohexadiene-1-carboxylate synthase, EC 4.2.99.20
   (1R,6R)-2-(3-carboxylatopropanoyl)-6-hydroxycyclohexa-2,4-diene-1-carboxylate + pyruvate <=> 2-succinyl-5-enolpyruvyl-6-hydroxy-3-cyclohexene-1-carboxylate  (intracellular)
   Genes: pc1067

5. 2-succinyl-5-enolpyruvyl-6-hydroxy-3-cyclohexene-1-carboxylate synthase, EC 2.2.1.9
   H(+) + 2-oxoglutarate + isochorismate(2-) <=> CO(2) + 2-succinyl-5-enolpyruvyl-6-hydroxy-3-cyclohexene-1-carboxylate  (intracellular)
   Genes: pc1068 or MetaCyc_GH0M_1095_MONOMER

6. all-trans-polyprenyl diphosphate:1,4-dihydroxy-2-naphthoate polyprenyltransferase, EC 2.5.1.74
   1,4-dihydroxy-2-naphthoate + all-trans-Octaprenyl diphosphate <=> diphosphate(3-) + CO(2) + 2-Demethylmenaquinone  (intracellular)
   Genes: pc1063

7. S-adenosyl-L-methione:demethylmenaquinone methyltransferase, EC 2.1.1.163
   H(+) + S-adenosyl-L-homocysteine + Menaquinone <=> S-adenosyl-L-methionine + 2-Demethylmenaquinone  (intracellular)
   Genes: pc1060

8. R06859, EC 2.1.1.163
   H(+) + Phylloquinone + S-adenosyl-L-homocysteine <=> S-adenosyl-L-methionine + demethylphylloquinone  (intracellular)
   Genes: pc1060

9. R06858, EC 2.5.1.-
   1,4-dihydroxy-2-naphthoate + Phytyl diphosphate <=> diphosphate(3-) + CO(2) + demethylphylloquinone  (intracellular)
   Genes: pc1063

10. R08774, EC 2.1.1.201
   S-adenosyl-L-homocysteine + 2-Polyprenyl-3-methyl-6-methoxy-1,4-benzoquinone <=> S-adenosyl-L-methionine + 2-Polyprenyl-6-methoxy-1,4-benzoquinone  (intracellular)
   Genes: pc1060

11. methyltransferase, EC 2.1.1.163, 2.1.1.201
   H(+) + S-adenosyl-L-homocysteine + 2-Octaprenyl-3-methyl-6-methoxy-1,4-benzoquinone <=> S-adenosyl-L-methionine + 6-methoxy-2-octaprenyl-1,4-benzoquinone  (intracellular)
   Genes: pc1060

12. chorismate hydroxymutase, EC 5.4.4.2, 5.4.99.6
   chorismate(2-) <=> isochorismate(2-)  (intracellular)
   Genes: pc1069 or MetaCyc_GH0M_1096_MONOMER

13. L-tyrosine:2-oxoglutarate aminotransferase, EC 2.6.1.1, 2.6.1.5, 2.6.1.57, 2.6.1.9
   2-oxoglutarate + L-tyrosine zwitterion <=> 3-(4-hydroxyphenyl)pyruvate + L-glutamate  (intracellular)
   Genes: pc0069 or MetaCyc_GH0M_70_MONOMER

14. 1,4-dihydroxy-2-naphthoyl-CoA hydrolase, EC 3.1.2.28
   H2O + 1,4-dihydroxy-2-naphthoyl-CoA(4-) <=> H(+) + CoA + 1,4-dihydroxy-2-naphthoate  (intracellular)
   Genes: MetaCyc_GH0M_1088_MONOMER